EMBL GEMs Glaciibacter superstes DSM 21135: Inorganic Ion Transport and Metabolism
Organism: Glaciibacter superstes DSM 21135
26 reactions and 18 genes.
The model file names no subsystems; reactions are grouped by the subsystem or pathway that their identifiers have in BiGG, VMH, KEGG or MetaCyc, so a group may be only a fragment of its pathway.

- 4 Cu+ + 4 H+ + O2 => 4 Cu2+ + 2 H2O in the periplasm. Cuprous Oxidase (Cu+1) (EC 1.16.3), encoded by WP_022885259.1 or WP_022886155.1.
- Reduced FMN + Methanesulfonate + O2 => Formaldehyde + FMN + H+ + H2O + Sulfite in the cytosol. FMNH2-dependent monooxygenase (methanesulfonate) (EC 1.14.14.5), encoded by WP_022885639.1 or WP_022886893.1 or WP_022887581.1.
- ATP [cytosol] + H2O [cytosol] + Fe2+ [periplasm] => ADP [cytosol] + Fe2+ [cytosol] + H+ [cytosol] + Phosphate [cytosol]. Iron (II) transport via ABC system (periplasm), encoded by WP_022885553.1.
- Fe2+ [periplasm] + H+ [periplasm] => Fe2+ [cytosol] + H+ [cytosol]. Iron (II) transport in via proton symport (periplasm), encoded by WP_022887507.1.
- Enterochelin [periplasm] + H+ [periplasm] => H+ [cytosol] + Enterochelin [extracellular space]. Enterochelin transport (secretion periplasm), no gene assigned.
- 4 Fe2+ + 4 H+ + O2 => 4 Fe3+ + 2 H2O in the periplasm. Ferroxidase (EC 1.16.3.1), encoded by WP_022885259.1 or WP_022886155.1.
- Potassium [cytosol] + H+ [periplasm] => H+ [cytosol] + Potassium [periplasm]. Potassium transport out via proton antiport (periplasm), encoded by WP_051147368.1.
- ATP [cytosol] + H2O [cytosol] + Magnesium [periplasm] => ADP [cytosol] + H+ [cytosol] + Magnesium [cytosol] + Phosphate [cytosol]. Magnesium (Mg+2) ABC transporter (ubtake, periplasm) (EC 3.6.3.2), encoded by WP_022886135.1 or WP_022886207.1 or WP_084697632.1.
- Mn2+ [cytosol] + H+ [periplasm] => H+ [cytosol] + Mn2+ [periplasm]. Manganese (Mn+2) transport out via proton antiport (periplasm), encoded by WP_022886272.1.
- Sodium [cytosol] + 2 H+ [periplasm] => 2 H+ [cytosol] + Sodium [periplasm]. Sodium proton antiporter (H:NA is 2) (periplasm), encoded by WP_022886525.1 or WP_022886651.1.
- Sodium [cytosol] + H+ [periplasm] => H+ [cytosol] + Sodium [periplasm]. Sodium transport out via proton antiport (cytoplasm to periplasm), encoded by WP_051147368.1.
- Ammonium [periplasm] <=> Ammonium [cytosol]. Ammonia reversible transport (periplasm), spontaneous (no gene).
- O2 [periplasm] <=> O2 [cytosol]. O2 transport via diffusion (periplasm), spontaneous (no gene).
- H+ [periplasm] + Sulfate [periplasm] => H+ [cytosol] + Sulfate [cytosol]. Sulfate transport in via proton symport (periplasm to cytoplasm), encoded by WP_084697517.1.
- ATP [cytosol] + Cadmium [cytosol] + H2O [cytosol] => ADP [cytosol] + H+ [cytosol] + Phosphate [cytosol] + Cadmium [periplasm]. Cadmium (Cd+2) ABC transporter (periplasm) (EC 3.6.3.46), encoded by WP_022886164.1.
- Cadmium [periplasm] => Cadmium [cytosol]. Cadmium (+2) transport in via permease (no H+), no gene assigned.
- Cadmium [cytosol] + H+ [periplasm] => H+ [cytosol] + Cadmium [periplasm]. Cadmium (Cd+2) transport out via proton antiport (periplasm), encoded by WP_022886272.1.
- ATP [cytosol] + Co2+ [cytosol] + H2O [cytosol] => ADP [cytosol] + H+ [cytosol] + Phosphate [cytosol] + Co2+ [periplasm]. Cobalt (Co+2) ABC transporter (periplasm), encoded by WP_022886164.1 or WP_026852001.1.
- ATP [cytosol] + H2O [cytosol] + Co2+ [periplasm] => ADP [cytosol] + Co2+ [cytosol] + H+ [cytosol] + Phosphate [cytosol]. Cobalt II transport via ABC system periplasm I, no gene assigned.
- Co2+ [cytosol] + H+ [periplasm] => H+ [cytosol] + Co2+ [periplasm]. Cobalt (Co+2) transport out via proton antiport (periplasm), encoded by WP_022886272.1.
- ATP [cytosol] + H2O [cytosol] + Nickel [cytosol] => ADP [cytosol] + H+ [cytosol] + Phosphate [cytosol] + Nickel [periplasm]. Nickle (Ni+2) ABC transporter (periplasm) (EC 3.6.3.24), encoded by WP_022886164.1.
- ATP [cytosol] + H2O [cytosol] + Nickel [periplasm] => ADP [cytosol] + H+ [cytosol] + Nickel [cytosol] + Phosphate [cytosol]. Nickel transport via ABC system (uptake, periplasm) (EC 3.6.3.24), encoded by WP_084697632.1.
- Nickel [cytosol] + H+ [periplasm] => H+ [cytosol] + Nickel [periplasm]. Nickle (Ni+2) transport out via proton antiport (periplasm), encoded by WP_022886272.1.
- ATP [cytosol] + H2O [cytosol] + Zinc [cytosol] => ADP [cytosol] + H+ [cytosol] + Phosphate [cytosol] + Zinc [periplasm]. Zinc (Zn+2) ABC transporter, efflux (periplasm) (EC 3.6.3.5), encoded by WP_022886164.1 or WP_026851745.1.
- Zinc [periplasm] => Zinc [cytosol]. Zinc transport in via permease (no H+), no gene assigned.
- Zinc [cytosol] + H+ [periplasm] => H+ [cytosol] + Zinc [periplasm]. Zinc (Zn+2) transport out via proton antiport (periplasm), encoded by WP_022886272.1.